Porphyrin metabolism - Atta cephalotes (leaf cutting ant)
KEGG pathway acep00860
Organism: Atta cephalotes (leaf cutting ant) (Eukaryotes > Animals > Insects > Hymenoptera)
Projected from a reference pathway through KEGG orthologs, so not all of it need apply to this organism.
Class: Metabolism > Metabolism of cofactors and vitamins

[Heme biosynthesis, plants and bacteria, glutamate => heme (module M00121, partly present)]
1. L-Glutamate => L-Glutamyl-tRNA(Glu). tRNA(Glu) + L-Glutamate + ATP <=> L-Glutamyl-tRNA(Glu) + Diphosphate + AMP (R05578, EC 6.1.1.17). Catalysed by glutamyl-tRNA synthetase: GluRS-m (105621173); bifunctional glutamyl/prolyl-tRNA synthetase: GluProRS (105617677).
2. L-Glutamyl-tRNA(Glu) => (S)-4-Amino-5-oxopentanoate. Reaction R04109. No gene is listed for this step.
3. (S)-4-Amino-5-oxopentanoate => 5-Aminolevulinate. Reaction R02272. No gene is listed for this step.
4. 5-Aminolevulinate => Porphobilinogen. Reaction R00036. No gene is listed for this step.
5. Porphobilinogen => Hydroxymethylbilane. 4 Porphobilinogen + H2O <=> Hydroxymethylbilane + 4 Ammonia (R00084, EC 2.5.1.61). Catalysed by hydroxymethylbilane synthase: l(3)02640 (105617978).
6. Hydroxymethylbilane => Uroporphyrinogen III. Hydroxymethylbilane <=> Uroporphyrinogen III + H2O (R03165, EC 4.2.1.75). Catalysed by uroporphyrinogen-III synthase: Uros1 (105617015).
7. Uroporphyrinogen III => Coproporphyrinogen III. Uroporphyrinogen III <=> Coproporphyrinogen III + 4 CO2 (R03197, EC 4.1.1.37). Catalysed by uroporphyrinogen decarboxylase: Urod (105627062).
8. Coproporphyrinogen III => Protoporphyrinogen IX. Coproporphyrinogen III + Oxygen <=> Protoporphyrinogen IX + 2 CO2 + 2 H2O (R03220, EC 1.3.3.3). Catalysed by coproporphyrinogen III oxidase: Coprox (105621991).
9. Protoporphyrinogen IX => Protoporphyrin. Protoporphyrinogen IX + 3 Oxygen <=> Protoporphyrin + 3 Hydrogen peroxide (R03222, EC 1.3.3.4). Catalysed by protoporphyrinogen/coproporphyrinogen III oxidase: Ppox (105619375).
10. Protoporphyrin => Heme. Protoporphyrin + Fe2+ <=> Heme + 2 H+ (R00310, EC 4.98.1.1). Catalysed by protoporphyrin/coproporphyrin ferrochelatase: FeCH (105625760).

[Heme biosynthesis, bacteria, glutamyl-tRNA => coproporphyrin III => heme (module M00926, partly present)]
1. L-Glutamyl-tRNA(Glu) => (S)-4-Amino-5-oxopentanoate. Reaction R04109. No gene is listed for this step.
2. (S)-4-Amino-5-oxopentanoate => 5-Aminolevulinate. Reaction R02272. No gene is listed for this step.
3. 5-Aminolevulinate => Porphobilinogen. Reaction R00036. No gene is listed for this step.
4. Porphobilinogen => Hydroxymethylbilane. Reaction R00084 (l(3)02640), as in step 5 of module M00121.
5. Hydroxymethylbilane => Uroporphyrinogen III. Reaction R03165 (Uros1), as in step 6 of module M00121.
6. Uroporphyrinogen III => Coproporphyrinogen III. Reaction R03197 (Urod), as in step 7 of module M00121.
7. Coproporphyrinogen III => Coproporphyrin III. Coproporphyrinogen III + 3 Oxygen <=> Coproporphyrin III + 3 Hydrogen peroxide (R04178, EC 1.3.3.15). Catalysed by protoporphyrinogen/coproporphyrinogen III oxidase: Ppox.
8. Coproporphyrin III => Fe-coproporphyrin III. Fe-coproporphyrin III + 2 H+ <=> Coproporphyrin III + Fe2+ (R11329, EC 4.99.1.9). Catalysed by protoporphyrin/coproporphyrin ferrochelatase: FeCH.
9. Fe-coproporphyrin III => Heme. Reaction R11522. No gene is listed for this step.

[Further reactions]
- Cob(II)yrinate a,c diamide => Adenosyl cobyrinate a,c diamide. 2 ATP + 2 Cob(II)yrinate a,c diamide + [Reduced NADPH---hemoprotein reductase] <=> 2 Triphosphate + 2 Adenosyl cobyrinate a,c diamide + [Oxidized NADPH---hemoprotein reductase] (R12184, EC 2.5.1.17). Catalysed by cob(I)alamin adenosyltransferase: 105627800.
- Glycine => 5-Aminolevulinate. Succinyl-CoA + Glycine <=> 5-Aminolevulinate + CoA + CO2 (R00830, EC 2.3.1.37). Catalysed by 5-aminolevulinate synthase: Alas (105625180).
- Cob(I)yrinate a,c diamide => Adenosyl cobyrinate a,c diamide. Cob(I)yrinate a,c diamide + ATP <=> Adenosyl cobyrinate a,c diamide + Triphosphate (R05220, EC 2.5.1.17). Catalysed by cob(I)alamin adenosyltransferase: 105627800.
- Uroporphyrinogen I => Coproporphyrinogen I. Uroporphyrinogen I <=> Coproporphyrinogen I + 4 CO2 (R04972, EC 4.1.1.37). Catalysed by uroporphyrinogen decarboxylase: Urod.
- Heme <=> Biliverdin + Fe2+. Heme + 3 [Reduced NADPH---hemoprotein reductase] + 3 Oxygen <=> Biliverdin + CO + Fe2+ + 3 [Oxidized NADPH---hemoprotein reductase] + 3 H2O (R00311, EC 1.14.14.18). Catalysed by heme oxygenase 2: Ho (105626739).
- Fe2+ => Fe3+. Oxygen + 4 Fe2+ + 4 H+ <=> 4 Fe3+ + 2 H2O (R00078, EC 1.16.3.1). Catalysed by ferritin heavy chain: 105617938, Fer1HCH (105622286); frataxin: fh (105627760).
- Biliverdin => Bilirubin. Bilirubin + NAD+ <=> Biliverdin + NADH + H+ (R02391, EC 1.3.1.24). Catalysed by biliverdin reductase / flavin reductase: 105624072.
- Bilirubin => Bilirubin beta-diglucuronide. 2 UDP-glucuronate + Bilirubin <=> 2 UDP + Bilirubin beta-diglucuronide (R02389, EC 2.4.1.17). Catalysed by glucuronosyltransferase: 105625600, 105621545, 105622512, 105625775, 105625777, 105623142, 105617951, 105619380, 105626657.
- Bilirubin beta-diglucuronide => D-Urobilinogen. Bilirubin beta-diglucuronide + 2 H2O + 3 Reduced acceptor <=> D-Urobilinogen + 2 D-Glucuronate + 3 Acceptor (R04979, EC 3.2.1.31). Catalysed by beta-glucuronidase: 105619129.
- Biliverdin => Bilirubin. Bilirubin + NADP+ <=> Biliverdin + NADPH + H+ (R02393, EC 1.3.1.24). Catalysed by biliverdin reductase / flavin reductase: 105624072.
- Heme => Cytochrome c. Cytochrome c <=> Apocytochrome c + Heme (R02480, EC 4.4.1.17). Catalysed by cytochrome c heme-lyase: Cchl (105622130).
- Heme => Heme O. Heme + H2O + trans,trans-Farnesyl diphosphate <=> Heme O + Diphosphate (R07411, EC 2.5.1.141). Catalysed by heme o synthase: Cox10 (105622980).
- Heme O => Heme A. Heme O + H2O + 2 Acceptor <=> Heme A + 2 Reduced acceptor (R07412, EC 1.17.99.9). Catalysed by heme a synthase: 105617289.
- Cob(I)alamin => Cobamide coenzyme. ATP + Cob(I)alamin <=> Triphosphate + Cobamide coenzyme (R01492, EC 2.5.1.17). Catalysed by cob(I)alamin adenosyltransferase: 105627800.
- Cobinamide => Adenosyl cobinamide. ATP + Cobinamide <=> Triphosphate + Adenosyl cobinamide (R07268, EC 2.5.1.17). Catalysed by cob(I)alamin adenosyltransferase: 105627800.
